EMBL GEMs Desulfurella amilsii TR1: Lipids
Organism: Desulfurella amilsii TR1
6 reactions and 5 genes.
The model file names no subsystems; reactions are grouped by the subsystem or pathway that their identifiers have in BiGG, VMH, KEGG or MetaCyc, so a group may be only a fragment of its pathway.

1. Acetyl CoA C acyltransferase  decanoyl CoA, EC 2.3.1.16
   Acetyl-CoA + Decanoyl CoA <-> 3-Oxododecanoyl-CoA + CoA  (cytosol)
   Genes: WP_086033452.1

2. Acetyl CoA C acyltransferase  dodecanoyl CoA
   Acetyl-CoA + Dodecanoyl CoA n C120CoA <-> 3-Oxotetradecanoyl-CoA + CoA  (cytosol)
   Genes: WP_086033452.1

3. Acyl CoA dehydrogenase  2 methylbutnoyl CoA, EC 1.3.99.2
   O2 + 2 2-Methylbutanoyl-CoA -> 2 H2O + 2 Trans-2-Methylbut-2-enoyl-CoA  (cytosol)
   Genes: WP_086033453.1 or WP_086033454.1

4. Acyl CoA dehydrogenase  decanoyl CoA, EC 1.1.1, 1.3.99.3
   NAD+ + Decanoyl CoA <-> Trans-Dec-2-enoyl-CoA + H+ + NADH  (cytosol)
   Genes: WP_086033515.1

5. Acyl CoA dehydrogenase  dodecanoyl CoA
   NAD+ + Dodecanoyl CoA n C120CoA <-> H+ + NADH + Trans Dodec 2 enoyl CoA  (cytosol)
   Genes: WP_086033515.1

6. 3 hydroxyacyl CoA dehydrogenase
   NAD+ + 3-Hydroxy-2-methylpropanoate -> H+ + NADH + S Methylmalonate semialdehyde  (cytosol)
   Genes: WP_086033451.1